A KEGG organism pathway
Organism: Kovacikia minuta (Prokaryotes > Bacteria > Cyanobacteriota > Kovacikia)
Genes are placed on KEGG's reference pathway by orthology. The organism may not use every step.

[Reactions]
- Isopenicillin N <=> Penicillin N (R04147, EC 5.1.1.17). Catalysed by isopenicillin-N epimerase: K9N68_00020.
- Penicillin => Penicilloic acid. Penicillin + H2O <=> Penicilloic acid (R06363, EC 3.5.2.6). Catalysed by beta-lactamase class A: K9N68_14170.

Name of this pathway: Penicillin and cephalosporin biosynthesis - Kovacikia minuta
KEGG pathway kov00311
Class: Metabolism > Biosynthesis of other secondary metabolites
